Pathway: Phenylalanine, tyrosine and tryptophan biosynthesis - Brevibacillus parabrevis
KEGG pathway bpab00400
Organism: Brevibacillus parabrevis (Prokaryotes > Bacteria > Bacilli > Brevibacillus)
Projected from a reference pathway through KEGG orthologs, so not all of it need apply to this organism.
Class: Metabolism > Amino acid metabolism

## Shikimate pathway, phosphoenolpyruvate + erythrose-4P => chorismate (module M00022, complete in this genome)
Step 1: Phosphoenolpyruvate + D-Erythrose 4-phosphate => 2-Dehydro-3-deoxy-D-arabino-heptonate 7-phosphate. Phosphoenolpyruvate + D-Erythrose 4-phosphate + H2O <=> 2-Dehydro-3-deoxy-D-arabino-heptonate 7-phosphate + Orthophosphate (R01826, EC 2.5.1.54). Catalysed by 3-deoxy-7-phosphoheptulonate synthase / chorismate mutase: PSE45_19545.
Step 2: 2-Dehydro-3-deoxy-D-arabino-heptonate 7-phosphate => 3-Dehydroquinate. 2-Dehydro-3-deoxy-D-arabino-heptonate 7-phosphate <=> 3-Dehydroquinate + Orthophosphate (R03083, EC 4.2.3.4). Catalysed by 3-dehydroquinate synthase: aroB (PSE45_12250).
Step 3: 3-Dehydroquinate <=> 3-Dehydroshikimate. 3-Dehydroquinate <=> 3-Dehydroshikimate + H2O (R03084, EC 4.2.1.10). Catalysed by 3-dehydroquinate dehydratase II: aroQ (PSE45_11450), PSE45_14655.
Step 4: 3-Dehydroshikimate <=> Shikimate. Shikimate + NADP+ <=> 3-Dehydroshikimate + NADPH + H+ (R02413, EC 1.1.1.25). Catalysed by shikimate dehydrogenase: PSE45_09830.
Step 5: Shikimate => Shikimate 3-phosphate. ATP + Shikimate <=> ADP + Shikimate 3-phosphate (R02412, EC 2.7.1.71). Catalysed by shikimate kinase: PSE45_11345.
Step 6: Shikimate 3-phosphate <=> 5-O-(1-Carboxyvinyl)-3-phosphoshikimate. Phosphoenolpyruvate + Shikimate 3-phosphate <=> Orthophosphate + 5-O-(1-Carboxyvinyl)-3-phosphoshikimate (R03460, EC 2.5.1.19). Catalysed by 3-phosphoshikimate 1-carboxyvinyltransferase: aroA (PSE45_12300).
Step 7: 5-O-(1-Carboxyvinyl)-3-phosphoshikimate => Chorismate. 5-O-(1-Carboxyvinyl)-3-phosphoshikimate <=> Chorismate + Orthophosphate (R01714, EC 4.2.3.5). Catalysed by chorismate synthase: aroC (PSE45_12245).

## Tryptophan biosynthesis, chorismate => tryptophan (module M00023, partly present)
Step 1: Chorismate => Anthranilate. Chorismate + Ammonia <=> Anthranilate + Pyruvate + H2O (R00985, EC 4.1.3.27). Catalysed by anthranilate synthase component I: trpE (PSE45_12260). Alternatively: Chorismate + L-Glutamine <=> Anthranilate + Pyruvate + L-Glutamate (R00986, EC 4.1.3.27). Catalysed by anthranilate synthase component I: trpE.
Step 2: Anthranilate <=> N-(5-Phospho-D-ribosyl)anthranilate. N-(5-Phospho-D-ribosyl)anthranilate + Diphosphate <=> Anthranilate + 5-Phospho-alpha-D-ribose 1-diphosphate (R01073, EC 2.4.2.18). Catalysed by anthranilate phosphoribosyltransferase: trpD (PSE45_12265).
Step 3: N-(5-Phospho-D-ribosyl)anthranilate <=> 1-(2-Carboxyphenylamino)-1-deoxy-D-ribulose 5-phosphate (R03509, EC 5.3.1.24). Catalysed by phosphoribosylanthranilate isomerase: PSE45_12275.
Step 4: 1-(2-Carboxyphenylamino)-1-deoxy-D-ribulose 5-phosphate <=> Indoleglycerol phosphate. 1-(2-Carboxyphenylamino)-1-deoxy-D-ribulose 5-phosphate <=> Indoleglycerol phosphate + CO2 + H2O (R03508, EC 4.1.1.48). Catalysed by indole-3-glycerol phosphate synthase: trpC (PSE45_12270).
Step 5: Indoleglycerol phosphate <=> L-Tryptophan. L-Serine + Indoleglycerol phosphate <=> L-Tryptophan + D-Glyceraldehyde 3-phosphate + H2O (R02722, EC 4.2.1.20). Catalysed by tryptophan synthase alpha chain: trpA (PSE45_12285); tryptophan synthase beta chain: trpB (PSE45_12280), trpB (PSE45_18740).

## Phenylalanine biosynthesis, chorismate => phenylpyruvate => phenylalanine (module M00024, partly present)
Step 1: Chorismate <=> Prephenate (R01715, EC 5.4.99.5). Catalysed by chorismate mutase: aroH (PSE45_12255); chorismate mutase: PSE45_09265; 3-deoxy-7-phosphoheptulonate synthase / chorismate mutase: PSE45_19545.
Step 2: Prephenate => Phenylpyruvate. Prephenate <=> Phenylpyruvate + H2O + CO2 (R01373, EC 4.2.1.51, 4.2.1.91). Catalysed by cyclohexadienyl dehydratase: PSE45_26740; prephenate dehydratase: pheA (PSE45_09285).
Step 3: Phenylpyruvate <=> L-Phenylalanine. L-Phenylalanine + 2-Oxoglutarate <=> Phenylpyruvate + L-Glutamate (R00694, EC 2.6.1.9). Catalysed by histidinol-phosphate aminotransferase: hisC (PSE45_12290).

## Tyrosine biosynthesis, chorismate => HPP => tyrosine (module M00025, partly present)
Step 1: Chorismate <=> Prephenate. Reaction R01715 (aroH, PSE45_09265, PSE45_19545), as in step 1 of module M00024.
Step 2: Prephenate <=> 3-(4-Hydroxyphenyl)pyruvate. Prephenate + NAD+ <=> 3-(4-Hydroxyphenyl)pyruvate + CO2 + NADH + H+ (R01728, EC 1.3.1.12). Catalysed by prephenate dehydrogenase: PSE45_12295.
Step 3: 3-(4-Hydroxyphenyl)pyruvate <=> L-Tyrosine. L-Tyrosine + 2-Oxoglutarate <=> 3-(4-Hydroxyphenyl)pyruvate + L-Glutamate (R00734, EC 2.6.1.9). Catalysed by histidinol-phosphate aminotransferase: hisC.

## Further reactions
  L-Arogenate => L-Phenylalanine. L-Arogenate <=> L-Phenylalanine + H2O + CO2 (R00691, EC 4.2.1.51, 4.2.1.91). Catalysed by cyclohexadienyl dehydratase: PSE45_26740; prephenate dehydratase: pheA.
  Indoleglycerol phosphate <=> Indole. Indoleglycerol phosphate <=> Indole + D-Glyceraldehyde 3-phosphate (R02340, EC 4.2.1.20). Catalysed by tryptophan synthase alpha chain: trpA; tryptophan synthase beta chain: trpB.
  Indole => L-Tryptophan. L-Serine + Indole <=> L-Tryptophan + H2O (R00674, EC 4.2.1.20). Catalysed by tryptophan synthase alpha chain: trpA; tryptophan synthase beta chain: trpB.
  L-Phenylalanine => Phenylpyruvate. L-Phenylalanine + H2O + Oxygen <=> Phenylpyruvate + Ammonia + Hydrogen peroxide (R00689, EC 1.4.3.2). Catalysed by L-amino-acid oxidase: PSE45_18425.
  L-Tyrosine => 3-(4-Hydroxyphenyl)pyruvate. L-Tyrosine + H2O + Oxygen <=> 3-(4-Hydroxyphenyl)pyruvate + Ammonia + Hydrogen peroxide (R00729, EC 1.4.3.2). Catalysed by L-amino-acid oxidase: PSE45_18425.

## Modules complete in this genome
  Shikimate pathway, phosphoenolpyruvate + erythrose-4P => chorismate (M00022)
